Organism: Homo sapiens

Components:
1. ORMDL2 (ORM1-like protein 2, UniProt Q53FV1)
2. SLC5A5 (Sodium/iodide cotransporter, UniProt Q92911)
3. SLCO1B3 (Solute carrier organic anion transporter family member 1B3, UniProt Q9NPD5)
4. SLCO1B1 (Solute carrier organic anion transporter family member 1B1, UniProt Q9Y6L6)

hu.MAP: huMAP3_15199.1
Evidence: machine learning method evidence used in automatic assertion (ECO:0008004)

Complex: Predicted complex ORMDL2-SLC5A5-SLCO1B1-SLCO1B3
Complex Portal accession: CPX-11938